XMP biosynthesis via de novo pathway in Derxia gummosa DSM 723

Class: Purine metabolism. Proteins placed by automatic annotation (unreviewed entries).

Sub-pathway: XMP from IMP
Step 1 of 1: IMP dehydrogenase (EC 1.1.1.205). Genes: guaB (A0A8B6X4A1)
  IMP + NAD(+) + H2O = XMP + NADH + H(+) [RHEA:11708]
